UMP biosynthesis via salvage pathway in Pontibacillus halophilus JSM 076056 = DSM 19796

Class: Pyrimidine metabolism. Proteins placed by automatic annotation (unreviewed entries).

Sub-pathway: UMP from uracil
Step 1 of 1: uracil phosphoribosyltransferase (EC 2.4.2.9). Genes: upp (N781_01430, A0A0A5GRL1)
  UMP + diphosphate = 5-phospho-alpha-D-ribose 1-diphosphate + uracil [RHEA:13017]

Sub-pathway: UMP from uridine
Step 1 of 1: uridine/cytidine kinase (EC 2.7.1.48). Genes: udk (N781_10940, A0A0A5GNL5)
  cytidine + ATP = CMP + ADP + H(+) [RHEA:24674]
  uridine + ATP = UMP + ADP + H(+) [RHEA:16825]
